RECQL4: predicted functional interactions
Reactome functional interaction network. Organism: Homo sapiens.

- RECQL4 has a predicted functional interaction (classifier score) with ACTL6A (0.89), BLM (0.89), BRCA1 (0.93), BRIP1 (0.88), CDC45 (0.97), CDK1 (0.89), CDT1 (0.91), CHAF1B (0.93), EXO1 (0.94), FANCD2 (0.95), GINS1 (0.92), GINS2 (0.93), GINS3 (0.89), GINS4 (0.93), H2AX (0.94), LIG1 (0.92), MCM10 (0.96), MCM2 (0.97), MCM3 (0.93), MCM4 (0.97), MCM5 (0.93), MCM6 (0.93), MCM7 (0.95), MCMBP (0.89), NASP (0.89), NBN (0.89), PCNA (0.90), PIF1 (0.88), POLD1 (0.94), POLQ (0.89), POT1 (0.89), PRIM1 (0.93), PRKDC (0.90), RAD50 (0.89), RAD51 (0.93), RAD51C (0.88), RAD54B (0.91), RBBP8 (0.89), RECQL (0.94), RECQL5 (0.92), RFC2 (0.90), RFC3 (0.90), RFC4 (0.96), RFC5 (0.91), RPA1 (0.91), SSBP1 (0.89), TICRR (0.90), TIMELESS (0.96), TONSL (0.92), TRAIP (0.91), TRIM28 (0.89), XRCC6 (0.92).